L-tryptophan degradation via kynurenine pathway in Cryobacterium lactosi

Class: Amino-acid degradation. Proteins placed by automatic annotation (unreviewed entries).

Sub-pathway: L-kynurenine from L-tryptophan
Step 1 of 2: tryptophan 2,3-dioxygenase (EC 1.13.11.11). Genes: kynA (E3T61_18780, A0A4R9BHH4)
  L-tryptophan + O2 = N-formyl-L-kynurenine [RHEA:24536]
